EMBL GEMs Hymenobacter swuensis DY53: Starch metabolism
Organism: Hymenobacter swuensis DY53
3 reactions and 2 genes.
The model file names no subsystems; reactions are grouped by the subsystem or pathway that their identifiers have in BiGG, VMH, KEGG or MetaCyc, so a group may be only a fragment of its pathway.

- 499 H2O + Starch n=1200 repeat units (300 repeat units amylose, 900 repeat units amylopectin, corresponds to potatoe starch) -> 100 D-Glucose + 100 Maltose + 300 Maltotriose in the extracellular space. Starch hydrolysis by alpha-1,4-amylase and alpha-1,6 pullulanase, encoded by WP_044003688.1 and WP_052346242.1.
- 199 H2O + Amylose (n=300 repeat units, alpha-1,4-glc) -> 100 D-Glucose + 100 Maltose in the extracellular space. Amylose hydrolysis by alpha-1,4-amylase, encoded by WP_052346242.1.
- 399 H2O + Pullulan (n=1200 repeat units, alpha-1,4 and alph-1,6 bounds) -> 400 Maltotriose in the extracellular space. Pullulane hydrolysis by alpha-1,6 pullulanase and ?, encoded by WP_044003688.1.

Genes: WP_044003688.1, WP_052346242.1